MapMan bin: RNA processing > organelle machinery > RNA modification > C-to-U RNA editing > PPR-type RNA editing factor activities > RNA editing factor (MEF26)
Species: Brassica rapa
Database: MapMan bin assignment (PLAZA 5.0)
Identifier: 16.11.3.3.4.35
Parent bin: RNA processing > organelle machinery > RNA modification > C-to-U RNA editing > PPR-type RNA editing factor activities

Genes assigned to this bin (1):
- BraA05t23112Z
